A KEGG organism pathway
Organism: Polynucleobacter paneuropaeus (Prokaryotes > Bacteria > Betaproteobacteria > Polynucleobacter)
Derived from the reference map by orthology, which does not show that the pathway is active here.

## Genes
  DPM16_06090: 30S ribosomal protein S1 [K02945]
  rpsB (DPM16_02905): 30S ribosomal protein S2 [K02967]
  DPM16_00330: 30S ribosomal protein S3 [K02982]
  DPM16_00425: 30S ribosomal protein S4 [K02986]
  DPM16_00385: 30S ribosomal protein S5 [K02988]
  DPM16_05760: 30S ribosomal protein S6 [K02990]
  DPM16_00280: 30S ribosomal protein S7 [K02992]
  DPM16_00370: 30S ribosomal protein S8 [K02994]
  DPM16_07215: 30S ribosomal protein S9 [K02996]
  DPM16_00295: 30S ribosomal protein S10 [K02946]
  DPM16_00420: 30S ribosomal protein S11 [K02948]
  DPM16_00275: 30S ribosomal protein S12 [K02950]
  DPM16_00415: 30S ribosomal protein S13 [K02952]
  DPM16_00365: 30S ribosomal protein S14 [K02954]
  DPM16_05115: 30S ribosomal protein S15 [K02956]
  DPM16_06020: 30S ribosomal protein S16 [K02959]
  DPM16_00345: 30S ribosomal protein S17 [K02961]
  rpsR (DPM16_05750): 30S ribosomal protein S18 [K02963]
  DPM16_00320: 30S ribosomal protein S19 [K02965]
  DPM16_06665: 30S ribosomal protein S20 [K02968]
  DPM16_06430: 30S ribosomal protein S21 [K02970]
  DPM16_00250: 50S ribosomal protein L1 [K02863]
  DPM16_00315: 50S ribosomal protein L2 [K02886]
  DPM16_00300: 50S ribosomal protein L3 [K02906]
  DPM16_00305: 50S ribosomal protein L4 [K02926]
  DPM16_00360: 50S ribosomal protein L5 [K02931]
  DPM16_00375: 50S ribosomal protein L6 [K02933]
  DPM16_00260: 50S ribosomal protein L7/L12 [K02935]
  DPM16_05745: 50S ribosomal protein L9 [K02939]
  DPM16_00255: 50S ribosomal protein L10 [K02864]
  rplK (DPM16_00245): 50S ribosomal protein L11 [K02867]
  DPM16_07220: 50S ribosomal protein L13 [K02871]
  DPM16_00350: 50S ribosomal protein L14 [K02874]
  DPM16_00395: 50S ribosomal protein L15 [K02876]
  DPM16_00335: 50S ribosomal protein L16 [K02878]
  DPM16_00435: 50S ribosomal protein L17 [K02879]
  DPM16_00380: 50S ribosomal protein L18 [K02881]
  DPM16_06005: 50S ribosomal protein L19 [K02884]
  DPM16_04625: 50S ribosomal protein L20 [K02887]
  rplU (DPM16_01050): 50S ribosomal protein L21 [K02888]
  DPM16_00325: 50S ribosomal protein L22 [K02890]
  DPM16_00310: 50S ribosomal protein L23 [K02892]
  DPM16_00355: 50S ribosomal protein L24 [K02895]
  DPM16_07405: 50S ribosomal protein L25 [K02897]
  DPM16_01055: 50S ribosomal protein L27 [K02899]
  DPM16_06570: 50S ribosomal protein L28 [K02902]
  DPM16_00340: 50S ribosomal protein L29 [K02904]
  DPM16_00390: 50S ribosomal protein L30 [K02907]
  DPM16_03330: 50S ribosomal protein L31 type B [K02909]
  DPM16_05885: 50S ribosomal protein L32 [K02911]
  rpmG (DPM16_06575): 50S ribosomal protein L33 [K02913]
  DPM16_08190: 50S ribosomal protein L34 [K02914]
  DPM16_04630: 50S ribosomal protein L35 [K02916]
  DPM16_00410: 50S ribosomal protein L36 [K02919]
  DPM16_00185: 16S ribosomal RNA [K01977]
  DPM16_00200: 23S ribosomal RNA [K01980]
  rrf (DPM16_00205): 5S ribosomal RNA [K01985]

Name of this pathway: Ribosome - Polynucleobacter paneuropaeus
KEGG pathway poh03010
Class: Genetic Information Processing > Translation
